Ubiquinone and other terpenoid-quinone biosynthesis - Megamonas hypermegale
KEGG pathway mhg00130
Organism: Megamonas hypermegale (Prokaryotes > Bacteria > other Bacillota > Megamonas)
Projected from a reference pathway through KEGG orthologs, so not all of it need apply to this organism.
Class: Metabolism > Metabolism of cofactors and vitamins

Menaquinone biosynthesis, modified futalosine pathway (module M00931, partly present)
1) Chorismate => 3-[(1-Carboxyvinyl)oxy]benzoate. Chorismate <=> 3-[(1-Carboxyvinyl)oxy]benzoate + H2O (R10666, EC 4.2.1.151). Catalysed by chorismate dehydratase: MHY_21560.
2) 3-[(1-Carboxyvinyl)oxy]benzoate => 6-Amino-6-deoxyfutalosine. S-Adenosyl-L-methionine + 3-[(1-Carboxyvinyl)oxy]benzoate + H2O <=> 6-Amino-6-deoxyfutalosine + L-Methionine + HCO3- (R10667, EC 2.5.1.120). Catalysed by aminodeoxyfutalosine synthase: MHY_27660.
3) 6-Amino-6-deoxyfutalosine => Dehypoxanthine futalosine. Reaction R10668. No gene is listed for this step.
4) Dehypoxanthine futalosine => Cyclic dehypoxanthine futalosine. Dehypoxanthine futalosine + S-Adenosyl-L-methionine <=> Cyclic dehypoxanthine futalosine + 5'-Deoxyadenosine + L-Methionine (R08588, EC 1.21.98.1). Catalysed by cyclic dehypoxanthinyl futalosine synthase: MHY_27650.
5) Cyclic dehypoxanthine futalosine => 1,4-Dihydroxy-6-naphthoate. Reaction R08589. No gene is listed for this step.

Further reactions
  4-Hydroxy-3-polyprenylbenzoate => 2-Polyprenylphenol. 2-Polyprenylphenol + CO2 <=> 4-Hydroxy-3-polyprenylbenzoate (R04985, EC 4.1.1.98). Catalysed by 4-hydroxy-3-polyprenylbenzoate decarboxylase: MHY_18010.
